Glycerolipid metabolism in unclassified Prevotella (metagenomic species pangenome msp_0746)
Subsystem of Gut microbiome atlas model msp_0746, a genome-scale metabolic model of unclassified Prevotella (metagenomic species pangenome msp_0746). It holds 12 reactions.
The model file names no subsystems; reactions are grouped by the subsystem or pathway that their identifiers have in BiGG, VMH, KEGG or MetaCyc, so a group may be only a fragment of its pathway.

1. ATP:glycerone phosphotransferase, EC 2.7.1.29
   ATP + Glycerone -> ADP + Glycerone-phosphate  (cytosol)

2. Glycerol:NAD+ oxidoreductase, EC 1.1.1.6
   NADH + H+ + Glycerone -> NAD + Glycerol  (cytosol)

3. ATP:glycerol 3-phosphotransferase, EC 2.7.1.30
   ATP + Glycerol -> ADP + Glycerol-3-phosphate  (cytosol)

4. acyl-CoA:sn-glycerol-3-phosphate 1-O-acyltransferase, EC 2.3.1.15
   Glycerol-3-phosphate + Acyl-CoA -> CoA + 1-Acyl-sn-glycerol 3-phosphate  (cytosol)

5. 1-acylglycerol-3-phosphate O-acyltransferase, EC 2.3.1.51
   1-Acyl-sn-glycerol 3-phosphate + Acyl-CoA -> CoA + 1,2-diacyl-sn-glycerol 3-phosphate  (cytosol)

6. Glycerol:NAD+ oxidoreductase, EC 1.1.1.1, 1.1.1.2, 1.1.1.21, 1.1.1.72
   NADH + H+ + D-Glyceraldehyde -> NAD + Glycerol  (cytosol)

7. Glycerol:NADP+ oxidoreductase, EC 1.1.1.1, 1.1.1.2, 1.1.1.21, 1.1.1.72
   NADPH + H+ + D-Glyceraldehyde -> NADP + Glycerol  (cytosol)

8. D-Glyceraldehyde:NAD+ oxidoreductase, EC 1.2.1.3
   H2O + NAD + D-Glyceraldehyde -> NADH + 2 H+ + Glycerate  (cytosol)

9. Phosphatidylglycerol:membrane-derived-oligosaccharide-D-glucose, EC 2.7.8.20
   Phosphatidylglycerol + Diglucosyl-diacylglycerol <-> 1,2-Diacyl-sn-glycerol + Glycerophosphoglycoglycerolipid  (cytosol)

10. ATP:1,2-diacylglycerol 3-phosphotransferase, EC 2.7.1.107
   ATP + 1,2-Diacyl-sn-glycerol -> ADP + 1,2-diacyl-sn-glycerol 3-phosphate  (cytosol)

11. 1,2-Diacyl-sn-glycerol acylhydrolase, EC 3.1.1.3, 3.1.1.79
   H2O + 1,2-Diacyl-sn-glycerol -> Carboxylic acid + H+ + Glyceride  (cytosol)

12. Digalactosyl-diacylglycerol galactohydrolase, EC 3.2.1.22
   H2O + DGDG -> Galactose + MGDG  (cytosol)